# One carbon pool by folate - Candidatus Odyssella acanthamoebae
KEGG pathway paca00670
Organism: Candidatus Odyssella acanthamoebae (Prokaryotes > Bacteria > Alphaproteobacteria > Odyssella)
Projected from a reference pathway through KEGG orthologs, so not all of it need apply to this organism.
Class: Metabolism > Metabolism of cofactors and vitamins

C1-unit interconversion, prokaryotes (module M00140, partly present)
Step 1: Tetrahydrofolate <=> 5,10-Methylenetetrahydrofolate. 5,10-Methylenetetrahydrofolate + Glycine + H2O <=> Tetrahydrofolate + L-Serine (R00945, EC 2.1.2.1). Catalysed by glycine hydroxymethyltransferase: glyA (ID47_09360).
Step 2: 5,10-Methylenetetrahydrofolate <=> 5,10-Methenyltetrahydrofolate. 5,10-Methylenetetrahydrofolate + NADP+ <=> 5,10-Methenyltetrahydrofolate + NADPH (R01220, EC 1.5.1.5). Catalysed by methylenetetrahydrofolate dehydrogenase (NADP+) / methenyltetrahydrofolate cyclohydrolase: ID47_08960.
Step 3: 5,10-Methenyltetrahydrofolate <=> 10-Formyltetrahydrofolate. 5,10-Methenyltetrahydrofolate + H2O <=> 10-Formyltetrahydrofolate + H+ (R01655, EC 3.5.4.9). Catalysed by methylenetetrahydrofolate dehydrogenase (NADP+) / methenyltetrahydrofolate cyclohydrolase: ID47_08960.
Step 4: 10-Formyltetrahydrofolate <=> Tetrahydrofolate. Reaction R00943. No gene is listed for this step.

Further reactions
  5,10-Methylenetetrahydrofolate <=> Tetrahydrofolate. 5,10-Methylenetetrahydrofolate + dUMP + NADPH + H+ <=> Tetrahydrofolate + dTMP + NADP+ (R06613, EC 2.1.1.148). Catalysed by thymidylate synthase (FAD): ID47_10200.
  10-Formyltetrahydrofolate => Tetrahydrofolate. L-Methionyl-tRNA + 10-Formyltetrahydrofolate <=> Tetrahydrofolate + N-Formylmethionyl-tRNA (R03940, EC 2.1.2.9). Catalysed by methionyl-tRNA formyltransferase: ID47_09680, ID47_10665.
